Putrescine degradation in Vicugna pacos

Class: Amine and polyamine degradation. Proteins placed by automatic annotation (unreviewed entries).

Sub-pathway: N-acetylputrescine from putrescine
Step 1 of 1: diamine N-acetyltransferase (EC 2.3.1.57). Genes: SAT1 (A0A6I9IKU5)
  an alkane-alpha,omega-diamine + acetyl-CoA = an N-acetylalkane-alpha,omega-diamine + CoA + H(+) [RHEA:11116]
  spermidine + acetyl-CoA = N(1)-acetylspermidine + CoA + H(+) [RHEA:28150]
  spermine + acetyl-CoA = N(1)-acetylspermine + CoA + H(+) [RHEA:33099]
